Pathway: Glutathione metabolism - Streptomyces dangxiongensis
KEGG pathway sdd00480
Organism: Streptomyces dangxiongensis (Prokaryotes > Bacteria > Actinomycetota > Streptomyces)
The steps and any description are KEGG's general ones. This genome's genes are matched to them by orthology.
Class: Metabolism > Metabolism of other amino acids

Reactions
  L-Glutamate => gamma-L-Glutamyl-L-cysteine. ATP + L-Glutamate + L-Cysteine <=> ADP + Orthophosphate + gamma-L-Glutamyl-L-cysteine (R00894, EC 6.3.2.2). Catalysed by glutamate---cysteine ligase: egtA (D9753_03460); glutamate---cysteine ligase / carboxylate-amine ligase: D9753_01480, D9753_01590, D9753_32370.
  5-Oxoproline => L-Glutamate. ATP + 5-Oxoproline + 2 H2O <=> ADP + Orthophosphate + L-Glutamate (R00251, EC 3.5.2.9). Catalysed by 5-oxoprolinase (ATP-hydrolysing) subunit A: D9753_29835.
  Glutathione => Glutathione disulfide. Hydrogen peroxide + 2 Glutathione <=> Glutathione disulfide + 2 H2O (R00274, EC 1.11.1.9). Catalysed by glutathione peroxidase: D9753_20165.
  Glutathione => Cys-Gly + L-Glutamate. Glutathione + H2O <=> Cys-Gly + L-Glutamate (R00494, EC 3.4.19.13). Catalysed by gamma-glutamyltranspeptidase / glutathione hydrolase: D9753_04035, ggt (D9753_06205).
  Cys-Gly => Glycine + L-Cysteine. Cys-Gly + H2O <=> L-Cysteine + Glycine (R00899, EC 3.4.11.1, 3.4.11.2). Catalysed by leucyl aminopeptidase: D9753_25810; aminopeptidase N: pepN (D9753_23445), pepN (D9753_26575).
  Glutathione + L-Amino acid => (5-L-Glutamyl)-L-amino acid + Cys-Gly. Glutathione + L-Amino acid <=> Cys-Gly + (5-L-Glutamyl)-L-amino acid (R01262, EC 2.3.2.2). Catalysed by gamma-glutamyltranspeptidase / glutathione hydrolase: D9753_04035, ggt.
  R-S-Glutathione => R-S-Cysteinylglycine + L-Glutamate. R-S-Glutathione + H2O <=> R-S-Cysteinylglycine + L-Glutamate (R03916, EC 2.3.2.2). Catalysed by gamma-glutamyltranspeptidase / glutathione hydrolase: D9753_04035, ggt.
  R-S-Cysteinylglycine => S-Substituted L-cysteine + Glycine. R-S-Cysteinylglycine + H2O <=> S-Substituted L-cysteine + Glycine (R04951, EC 3.4.11.1, 3.4.11.2). Catalysed by leucyl aminopeptidase: D9753_25810; aminopeptidase N: pepN.
  NADP+ => NADPH. Isocitrate + NADP+ <=> 2-Oxoglutarate + CO2 + NADPH + H+ (R00267, EC 1.1.1.42). Catalysed by isocitrate dehydrogenase: D9753_04430.
  NADP+ => NADPH. 6-Phospho-D-gluconate + NADP+ <=> D-Ribulose 5-phosphate + CO2 + NADPH + H+ (R01528, EC 1.1.1.44). Catalysed by 6-phosphogluconate dehydrogenase: gndA (D9753_03715), gnd (D9753_05485), gnd (D9753_17655).
  NADP+ => NADPH. beta-D-Glucose 6-phosphate + NADP+ <=> D-Glucono-1,5-lactone 6-phosphate + NADPH + H+ (R02736, EC 1.1.1.363, 1.1.1.49). Catalysed by glucose-6-phosphate 1-dehydrogenase: D9753_05470.
  L-Ornithine => Putrescine. L-Ornithine <=> Putrescine + CO2 (R00670, EC 4.1.1.17). Catalysed by ornithine decarboxylase: D9753_08165.
  Putrescine => Spermidine. S-Adenosylmethioninamine + Putrescine <=> 5'-Methylthioadenosine + Spermidine (R01920, EC 2.5.1.16). Catalysed by spermidine synthase: D9753_16600.
  Cadaverine => Aminopropylcadaverine. S-Adenosylmethioninamine + Cadaverine <=> 5'-Methylthioadenosine + Aminopropylcadaverine (R08359, EC 2.5.1.16). Catalysed by spermidine synthase: D9753_16600.

Compounds on the reference map, across all species
NADPH; NADP+; Acetyl-CoA; L-Glutamate; Glycine; Glutathione; Ascorbate; L-Ornithine; L-Cysteine; Glutathione disulfide; Putrescine; L-Amino acid; Spermidine; gamma-L-Glutamyl-L-cysteine; Spermine; RX; Cys-Gly; Cadaverine; 5-Oxoproline; Trypanothione; R-S-Glutathione; Trypanothione disulfide; Bis-gamma-glutamylcystine; (5-L-Glutamyl)-L-amino acid; Dehydroascorbate; S-Substituted L-cysteine; S-Substituted N-acetyl-L-cysteine; R-S-Cysteinylglycine; Glutathionylspermidine; Glutathionylspermine; Bis(glutathionyl)spermine; Bis(glutathionyl)spermine disulfide; Aminopropylcadaverine; Glutathionylaminopropylcadaverine; Homotrypanothione; Homotrypanothione disulfide; Tryparedoxin; Tryparedoxin disulfide

Related pathways
  Arginine biosynthesis; Alanine, aspartate and glutamate metabolism; Cysteine and methionine metabolism; Taurine and hypotaurine metabolism; Cyanoamino acid metabolism
